Pathway: Aminoacyl-tRNA biosynthesis - Leuconostoc gelidum JB7
KEGG pathway lge00970
Organism: Leuconostoc gelidum JB7 (Prokaryotes > Bacteria > Bacilli > Leuconostoc)
Projected from a reference pathway through KEGG orthologs, so not all of it need apply to this organism.
Class: Genetic Information Processing > Translation

[Reactions]
  L-Tyrosine => L-Tyrosyl-tRNA(Tyr). ATP + L-Tyrosine + tRNA(Tyr) <=> AMP + Diphosphate + L-Tyrosyl-tRNA(Tyr) (R02918, EC 6.1.1.1). Catalysed by tyrosyl-tRNA synthetase: C269_00475.
  L-Alanine => L-Alanyl-tRNA. ATP + L-Alanine + tRNA(Ala) <=> AMP + Diphosphate + L-Alanyl-tRNA (R03038, EC 6.1.1.7). Catalysed by alanyl-tRNA synthetase: alaS (C269_06685).
  L-Arginine => L-Arginyl-tRNA(Arg). ATP + L-Arginine + tRNA(Arg) <=> AMP + Diphosphate + L-Arginyl-tRNA(Arg) (R03646, EC 6.1.1.19). Catalysed by arginyl-tRNA synthetase: argS (C269_04250).
  L-Asparagine => L-Asparaginyl-tRNA(Asn). ATP + L-Asparagine + tRNA(Asn) <=> AMP + Diphosphate + L-Asparaginyl-tRNA(Asn) (R03648, EC 6.1.1.22). Catalysed by asparaginyl-tRNA synthetase: asnC (C269_05795).
  L-Asparaginyl-tRNA(Asn) => L-Aspartyl-tRNA(Asn). L-Asparaginyl-tRNA(Asn) + L-Glutamate + Orthophosphate + ADP <=> L-Aspartyl-tRNA(Asn) + L-Glutamine + ATP + H2O (R04212, EC 6.3.5.6). Catalysed by aspartyl-tRNA(Asn)/glutamyl-tRNA(Gln) amidotransferase subunit A: gatA (C269_02550); aspartyl-tRNA(Asn)/glutamyl-tRNA(Gln) amidotransferase subunit B: C269_02555; aspartyl-tRNA(Asn)/glutamyl-tRNA(Gln) amidotransferase subunit C: C269_02545.
  L-Cysteine => L-Cysteinyl-tRNA(Cys). ATP + L-Cysteine + tRNA(Cys) <=> AMP + Diphosphate + L-Cysteinyl-tRNA(Cys) (R03650, EC 6.1.1.16). Catalysed by cysteinyl-tRNA synthetase: cysS (C269_08365).
  L-Glutamate => L-Glutamyl-tRNA(Gln). ATP + L-Glutamate + tRNA(Gln) <=> AMP + Diphosphate + L-Glutamyl-tRNA(Gln) (R03651, EC 6.1.1.24). Catalysed by nondiscriminating glutamyl-tRNA synthetase: gltX (C269_01335).
  Glutaminyl-tRNA => L-Glutamyl-tRNA(Gln). Glutaminyl-tRNA + L-Glutamate + Orthophosphate + ADP <=> L-Glutamyl-tRNA(Gln) + L-Glutamine + ATP + H2O (R03905, EC 6.3.5.7). Catalysed by aspartyl-tRNA(Asn)/glutamyl-tRNA(Gln) amidotransferase subunit A: gatA; aspartyl-tRNA(Asn)/glutamyl-tRNA(Gln) amidotransferase subunit B: C269_02555; aspartyl-tRNA(Asn)/glutamyl-tRNA(Gln) amidotransferase subunit C: C269_02545.
  Glycine => Glycyl-tRNA(Gly). ATP + Glycine + tRNA(Gly) <=> AMP + Diphosphate + Glycyl-tRNA(Gly) (R03654, EC 6.1.1.14). Catalysed by glycyl-tRNA synthetase alpha chain: glyQ (C269_04370); glycyl-tRNA synthetase beta chain: glyS (C269_04375).
  L-Histidine => L-Histidyl-tRNA(His). ATP + L-Histidine + tRNA(His) <=> AMP + Diphosphate + L-Histidyl-tRNA(His) (R03655, EC 6.1.1.21). Catalysed by histidyl-tRNA synthetase: C269_05685.
  L-Isoleucine => L-Isoleucyl-tRNA(Ile). ATP + L-Isoleucine + tRNA(Ile) <=> AMP + Diphosphate + L-Isoleucyl-tRNA(Ile) (R03656, EC 6.1.1.5). Catalysed by isoleucyl-tRNA synthetase: ileS (C269_06280).
  L-Leucine => L-Leucyl-tRNA. ATP + L-Leucine + tRNA(Leu) <=> AMP + Diphosphate + L-Leucyl-tRNA (R03657, EC 6.1.1.4). Catalysed by leucyl-tRNA synthetase: leuS (C269_06095).
  L-Lysine => L-Lysyl-tRNA. ATP + L-Lysine + tRNA(Lys) <=> AMP + Diphosphate + L-Lysyl-tRNA (R03658, EC 6.1.1.6). Catalysed by lysyl-tRNA synthetase, class II: lysS (C269_02140).
  L-Methionine => L-Methionyl-tRNA. ATP + L-Methionine + tRNA(Met) <=> AMP + Diphosphate + L-Methionyl-tRNA (R03659, EC 6.1.1.10). Catalysed by methionyl-tRNA synthetase: C269_07525.
  L-Methionyl-tRNA + 10-Formyltetrahydrofolate <=> Tetrahydrofolate + N-Formylmethionyl-tRNA (R03940, EC 2.1.2.9). Catalysed by methionyl-tRNA formyltransferase: C269_06415.
  L-Phenylalanine => L-Phenylalanyl-tRNA(Phe). ATP + L-Phenylalanine + tRNA(Phe) <=> AMP + Diphosphate + L-Phenylalanyl-tRNA(Phe) (R03660, EC 6.1.1.20). Catalysed by phenylalanyl-tRNA synthetase alpha chain: pheS (C269_07220); phenylalanyl-tRNA synthetase beta chain: C269_07215.
  L-Proline => L-Prolyl-tRNA(Pro). ATP + L-Proline + tRNA(Pro) <=> AMP + Diphosphate + L-Prolyl-tRNA(Pro) (R03661, EC 6.1.1.15). Catalysed by prolyl-tRNA synthetase: C269_05880.
  L-Serine => L-Seryl-tRNA(Ser). ATP + L-Serine + tRNA(Ser) <=> AMP + Diphosphate + L-Seryl-tRNA(Ser) (R03662, EC 6.1.1.11). Catalysed by seryl-tRNA synthetase: C269_08355.
  L-Threonine => L-Threonyl-tRNA(Thr). ATP + L-Threonine + tRNA(Thr) <=> AMP + Diphosphate + L-Threonyl-tRNA(Thr) (R03663, EC 6.1.1.3). Catalysed by threonyl-tRNA synthetase: C269_06180.
  L-Tryptophan => L-Tryptophanyl-tRNA(Trp). ATP + L-Tryptophan + tRNA(Trp) <=> AMP + Diphosphate + L-Tryptophanyl-tRNA(Trp) (R03664, EC 6.1.1.2). Catalysed by tryptophanyl-tRNA synthetase: C269_01590.
  L-Valine => L-Valyl-tRNA(Val). ATP + L-Valine + tRNA(Val) <=> AMP + Diphosphate + L-Valyl-tRNA(Val) (R03665, EC 6.1.1.9). Catalysed by valyl-tRNA synthetase: valS (C269_07900).
  L-Aspartate => L-Aspartyl-tRNA(Asp). tRNA(Asp) + L-Aspartate + ATP <=> L-Aspartyl-tRNA(Asp) + Diphosphate + AMP (R05577, EC 6.1.1.12). Catalysed by aspartyl-tRNA synthetase: aspS (C269_05680).
  L-Glutamate => L-Glutamyl-tRNA(Glu). tRNA(Glu) + L-Glutamate + ATP <=> L-Glutamyl-tRNA(Glu) + Diphosphate + AMP (R05578, EC 6.1.1.24). Catalysed by nondiscriminating glutamyl-tRNA synthetase: gltX.
  L-Serine => L-Seryl-tRNA(Sec). ATP + L-Serine + tRNA(Sec) <=> AMP + Diphosphate + L-Seryl-tRNA(Sec) (R08218, EC 6.1.1.11). Catalysed by seryl-tRNA synthetase: C269_08355.

[Other genes on the map]
  C269_t09103: tRNA-Ala [K14218]
  C269_t09121: tRNA-Ala [K14218]
  C269_t09161: tRNA-Ala [K14218]
  C269_t09199: tRNA-Ala [K14218]
  C269_t09091: tRNA-Arg [K14219]
  C269_t09099: tRNA-Arg [K14219]
  C269_t09123: tRNA-OTHER [K14219]
  C269_t09149: tRNA-Arg [K14219]
  C269_t09187: tRNA-Arg [K14219]
  C269_t09079: tRNA-Asn [K14220]
  C269_t09081: tRNA-Asn [K14220]
  C269_t09167: tRNA-Asn [K14220]
  C269_t09115: tRNA-Asp [K14221]
  C269_t09137: tRNA-Asp [K14221]
  C269_t09175: tRNA-Asp [K14221]
  C269_t09105: tRNA-Cys [K14222]
  C269_t09071: tRNA-Gln [K14223]
  C269_t09085: tRNA-Gln [K14223]
  C269_t09127: tRNA-Gln [K14223]
  C269_t09087: tRNA-Glu [K14224]
  C269_t09093: tRNA-Glu [K14224]
  C269_t09095: tRNA-Glu [K14224]
  C269_t09163: tRNA-Glu [K14224]
  C269_t09133: tRNA-Gly [K14225]
  C269_t09153: tRNA-Gly [K14225]
  C269_t09171: tRNA-Gly [K14225]
  C269_t09191: tRNA-Gly [K14225]
  C269_t09111: tRNA-His [K14226]
  C269_t09131: tRNA-Ile [K14227]
  C269_t09169: tRNA-Ile [K14227]
  C269_t09073: tRNA-Leu [K14228]
  C269_t09097: tRNA-Leu [K14228]
  C269_t09107: tRNA-Leu [K14228]
  C269_t09109: tRNA-Leu [K14228]
  C269_t09125: tRNA-Leu [K14228]
  C269_t09151: tRNA-Leu [K14228]
  C269_t09189: tRNA-Leu [K14228]
  C269_t09077: tRNA-Lys [K14229]
  C269_t09101: tRNA-Lys [K14229]
  C269_t09165: tRNA-Lys [K14229]
  C269_t09139: tRNA-Met [K14230]
  C269_t09143: tRNA-Met [K14230]
  C269_t09145: tRNA-Met [K14230]
  C269_t09177: tRNA-Met [K14230]
  C269_t09181: tRNA-Met [K14230]
  C269_t09183: tRNA-Met [K14230]
  C269_t09135: tRNA-Phe [K14231]
  C269_t09173: tRNA-Phe [K14231]
  C269_t09147: tRNA-Pro [K14232]
  C269_t09185: tRNA-Pro [K14232]
  C269_t09067: tRNA-Ser [K14233]
  C269_t09089: tRNA-Ser [K14233]
  C269_t09119: tRNA-Ser [K14233]
  C269_t09141: tRNA-Ser [K14233]
  C269_t09159: tRNA-Ser [K14233]
  C269_t09179: tRNA-Ser [K14233]
  C269_t09197: tRNA-Ser [K14233]
  C269_t09075: tRNA-Thr [K14234]
  C269_t09083: tRNA-Thr [K14234]
  C269_t09155: tRNA-Thr [K14234]
  C269_t09193: tRNA-Thr [K14234]
  C269_t09113: tRNA-Trp [K14235]
  C269_t09069: tRNA-Tyr [K14236]
  C269_t09129: tRNA-Tyr [K14236]
  C269_t09117: tRNA-Val [K14237]
  C269_t09157: tRNA-Val [K14237]
  C269_t09195: tRNA-Val [K14237]
